UMP biosynthesis via de novo pathway in Streptococcus intermedius B196

Class: Pyrimidine metabolism. Proteins placed by automatic annotation (unreviewed entries).

Sub-pathway: (S)-dihydroorotate from bicarbonate
Step 1 of 3: carbamoyl-phosphate synthase (glutamine-hydrolyzing) (EC 6.3.5.5); glutaminase (EC 3.5.1.2). Genes: carA (SIR_0866, T1ZEC6)
  hydrogencarbonate + L-glutamine + 2 ATP + H2O = carbamoyl phosphate + L-glutamate + 2 ADP + phosphate + 2 H(+) [RHEA:18633]
  L-glutamine + H2O = L-glutamate + NH4(+) [RHEA:15889]
Step 1 of 3: carbamoyl-phosphate synthase (glutamine-hydrolyzing) (EC 6.3.5.5); carbamoyl-phosphate synthase (ammonia) (EC 6.3.4.16). Genes: carB (SIR_0865, T1ZDA4)
  hydrogencarbonate + L-glutamine + 2 ATP + H2O = carbamoyl phosphate + L-glutamate + 2 ADP + phosphate + 2 H(+) [RHEA:18633]
  hydrogencarbonate + NH4(+) + 2 ATP = carbamoyl phosphate + 2 ADP + phosphate + 2 H(+) [RHEA:18029]
Step 2 of 3: aspartate carbamoyltransferase (EC 2.1.3.2). Genes: pyrB (SIR_0867, T1ZET3)
  carbamoyl phosphate + L-aspartate = N-carbamoyl-L-aspartate + phosphate + H(+) [RHEA:20013]
Step 3 of 3: dihydroorotase (EC 3.5.2.3). Genes: pyrC (SIR_0726, T1ZCX0)
  (S)-dihydroorotate + H2O = N-carbamoyl-L-aspartate + H(+) [RHEA:24296]

Sub-pathway: orotate from (S)-dihydroorotate (NAD(+) route)
Step 1 of 1: dihydroorotate dehydrogenase (NAD(+)) (EC 1.3.1.14). Genes: pyrD (SIR_0695, T1ZEE5)
  (S)-dihydroorotate + NAD(+) = orotate + NADH + H(+) [RHEA:13513]
  (S)-dihydroorotate + A = orotate + AH2 [RHEA:18073]

Sub-pathway: UMP from orotate
Step 1 of 2: orotate phosphoribosyltransferase (EC 2.4.2.10). Genes: pyrE (SIR_0697, T1ZDR6)
  orotidine 5'-phosphate + diphosphate = orotate + 5-phospho-alpha-D-ribose 1-diphosphate [RHEA:10380]
Step 2 of 2: orotidine-5'-phosphate decarboxylase (EC 4.1.1.23). Genes: pyrF (SIR_0696, T1ZF43)
  orotidine 5'-phosphate + H(+) = UMP + CO2 [RHEA:11596]

Not placed at a step:
Member: dihydroorotate oxidase (fumarate) (EC 1.3.98.1). Genes: pyrDa (SIR_0264, T1ZCK2)
  (S)-dihydroorotate + fumarate = orotate + succinate [RHEA:30059]
  (S)-dihydroorotate + A = orotate + AH2 [RHEA:18073]
Other members. Genes: pyrK (SIR_0694, T1ZDW4)
